Pathway: Lysosome - Conger conger (European conger)
KEGG pathway ccog04142
Organism: Conger conger (European conger) (Eukaryotes > Animals > Fishes > other Teleostei)
Genes are placed on KEGG's reference pathway by orthology. The organism may not use every step.
Class: Cellular Processes > Transport and catabolism

Lysosomes are membrane-delimited organelles in animal cells serving as the cell's main digestive compartment to which all sorts of macromolecules are delivered for degradation. They contain more than 40 hydrolases in an acidic environment (pH of about 5). After synthesis in the ER, lysosomal enzymes are decorated with mannose-6-phosphate residues, which are recognized by mannose-6-phosphate receptors in the trans-Golgi network. They are packaged into clathrin-coated vesicles and are transported to late endosomes. Substances for digestion are acquired by the lysosomes via a series of processes including endocytosis, phagocytosis, and autophagy.

Genes
  pikfyve (133124991): 1-phosphatidylinositol-3-phosphate 5-kinase [K00921; EC 2.7.1.150]
  lipf (133117942): lysosomal acid lipase/cholesteryl ester hydrolase [K01052; EC 3.1.1.13]
  nagpa (133137907): N-acetylglucosamine-1-phosphodiester alpha-N-acetylglucosaminidase [K01125; EC 3.1.4.45]
  galns (133130462): N-acetylgalactosamine-6-sulfatase [K01132; EC 3.1.6.4]
  133119140: arylsulfatase A [K01134; EC 3.1.6.8]
  arsa (133135546): arylsulfatase A [K01134; EC 3.1.6.8]
  arsb (133105534): arylsulfatase B [K01135; EC 3.1.6.12]
  ids (133124132): iduronate 2-sulfatase [K01136; EC 3.1.6.13]
  gnsa (133135650): N-acetylglucosamine-6-sulfatase [K01137; EC 3.1.6.14]
  133141006: N-acetylglucosamine-6-sulfatase [K01137; EC 3.1.6.14]
  gnsb (133141921): N-acetylglucosamine-6-sulfatase [K01137; EC 3.1.6.14]
  neu1 (133138025): sialidase-1 [K01186; EC 3.2.1.18]
  gla (133124112): alpha-galactosidase [K01189; EC 3.2.1.22]
  manba (133131726): beta-mannosidase [K01192; EC 3.2.1.25]
  gusb (133132403): beta-glucuronidase [K01195; EC 3.2.1.31]
  hyal2b (133109576): (RefSeq) hyaluronidase-2 isoform X1 [K01197; EC 3.2.1.35]
  hyal4 (133134428): (RefSeq) hyaluronidase-4 [K01197; EC 3.2.1.35]
  spam1 (133134480): (RefSeq) hyaluronidase PH-20 [K01197; EC 3.2.1.35]
  133134481: hyaluronidase-5-like [K01197; EC 3.2.1.35]
  133135221: hyaluronidase-5-like [K01197; EC 3.2.1.35]
  hyal6 (133135735): (RefSeq) hyaluronoglucosaminidase 6 [K01197; EC 3.2.1.35]
  hyal1 (133138537): (RefSeq) hyaluronidase-1 [K01197; EC 3.2.1.35]
  hyal3 (133139285): (RefSeq) hyaluronidase-3 [K01197; EC 3.2.1.35]
  hyal2a (133139368): (RefSeq) hyaluronidase-2 [K01197; EC 3.2.1.35]
  si:dkey-72l14.3 (133139527): (RefSeq) glyco_hydro_56 domain-containing protein [K01197; EC 3.2.1.35]
  gba1 (133135105): glucosylceramidase [K01201; EC 3.2.1.45]
  133129519: galactosylceramidase [K01202; EC 3.2.1.46]
  naglu (133122761): alpha-N-acetylglucosaminidase [K01205; EC 3.2.1.50]
  fuca2 (133126074): alpha-L-fucosidase [K01206; EC 3.2.1.51]
  133136290: alpha-L-fucosidase [K01206; EC 3.2.1.51]
  idua (133141248): L-iduronidase [K01217; EC 3.2.1.76]
  ctsc (133108033): cathepsin C [K01275; EC 3.4.14.1]
  tpp1 (133124233): tripeptidyl-peptidase I [K01279; EC 3.4.14.9]
  133128135: cathepsin B [K01363; EC 3.4.22.1]
  133122481: procathepsin L-like [K01365; EC 3.4.22.15]
  cts12 (133126590): (RefSeq) procathepsin L [K01365; EC 3.4.22.15]
  ctsla (133140500): (RefSeq) cathepsin La [K01365; EC 3.4.22.15]
  133141819: procathepsin L-like [K01365; EC 3.4.22.15]
  ctsh (133112092): cathepsin H [K01366; EC 3.4.22.16]
  133125746: cathepsin S-like [K01368; EC 3.4.22.27]
  lgmn (133128950): legumain [K01369; EC 3.4.22.34]
  ctsk (133125741): cathepsin K [K01371; EC 3.4.22.38]
  133136640: cathepsin K [K01371; EC 3.4.22.38]
  ctsf (133123319): cathepsin F [K01373; EC 3.4.22.41]
  nots (133118828): cathepsin E [K01382; EC 3.4.23.34]
  aga (133135507): N4-(beta-N-acetylglucosaminyl)-L-asparaginase [K01444; EC 3.5.1.26]
  sgsh (133121591): N-sulfoglucosamine sulfohydrolase [K01565; EC 3.10.1.1]
  133136587: V-type proton ATPase subunit H-like isoform X1 [K02144]
  133133155: V-type H+-transporting ATPase subunit A [K02145; EC 7.1.2.2]
  133130656: V-type proton ATPase subunit d 1-like [K02146]
  atp6v1b2a (133118479): V-type H+-transporting ATPase subunit B [K02147]
  133140873: V-type H+-transporting ATPase subunit B [K02147]
  133141851: V-type H+-transporting ATPase subunit B [K02147]
  atp6v1c2 (133108030): V-type H+-transporting ATPase subunit C [K02148]
  133129578: V-type H+-transporting ATPase subunit C [K02148]
  atp6v1c1b (133137017): V-type H+-transporting ATPase subunit C [K02148]
  atp6v1d (133129235): V-type H+-transporting ATPase subunit D [K02149]
  133135211: V-type H+-transporting ATPase subunit E [K02150]
  atp6v1f (133135370): V-type H+-transporting ATPase subunit F [K02151]
  133136164: V-type H+-transporting ATPase subunit G [K02152]
  133140445: V-type H+-transporting ATPase subunit G [K02152]
  atp6v1g1 (133142310): V-type H+-transporting ATPase subunit G [K02152]
  atp6v0e2 (133122033): V-type H+-transporting ATPase subunit e [K02153]
  atp6v0e1 (133124386): V-type H+-transporting ATPase subunit e [K02153]
  133115180: V-type H+-transporting ATPase subunit a [K02154]
  133116699: V-type H+-transporting ATPase subunit a [K02154]
  si:ch73-173p19.2 (133126612): V-type H+-transporting ATPase subunit a [K02154]
  133135724: V-type H+-transporting ATPase subunit a [K02154]
  atp6v0a2b (133140110): V-type H+-transporting ATPase subunit a [K02154]
  133141495: V-type H+-transporting ATPase subunit a [K02154]
  133115358: V-type H+-transporting ATPase 16kDa proteolipid subunit [K02155]
  atp6v0cb (133122076): V-type H+-transporting ATPase 16kDa proteolipid subunit [K02155]
  atp6v0b (133129413): V-type H+-transporting ATPase 21kDa proteolipid subunit [K03661]
  atp6ap1a (133110093): V-type H+-transporting ATPase S1 subunit [K03662]
  133139302: V-type H+-transporting ATPase S1 subunit [K03662]
  lamtor3 (133130318): ragulator complex protein LAMTOR3 [K04370]
  cltb (133123831): clathrin light chain B [K04645]
  133108020: clathrin heavy chain [K04646]
  cltca (133133957): clathrin heavy chain [K04646]
  cltcl1 (133140093): clathrin heavy chain [K04646]
  133114732: mucolipin 1 [K04992]
  mcoln1a (133122569): mucolipin 1 [K04992]
  mcoln2 (133127194): mucolipin 2 [K04993]
  clcn7 (133114559): chloride channel 7 [K05016]
  133121517: chloride channel 7 [K05016]
  tlr3 (133131160): toll-like receptor 3 [K05401]
  133116276: toll-like receptor 7 [K05404]
  tlr9 (133138620): toll-like receptor 7 [K05404]
  abca2 (133140042): ATP-binding cassette, subfamily A (ABC1), member 2 [K05642]
  abca5 (133122231): ATP-binding cassette, subfamily A (ABC1), member 5 [K05648]
  pla2g15 (133111825): lysophospholipase III [K06129; EC 3.1.1.5]
  133109972: CD63 antigen [K06497]
  cd63 (133138243): CD63 antigen [K06497]
  cd68 (133125330): CD68 antigen [K06501]
  lamp1a (133117071): lysosomal-associated membrane protein 1/2 [K06528]
  lamp2 (133124231): lysosomal-associated membrane protein 1/2 [K06528]
  cd164 (133129802): CD164 antigen [K06546]
  133137967: CD164 antigen [K06546]
  lamp3 (133126873): lysosomal-associated membrane protein 3 [K06562]
  igf2r (133128439): insulin-like growth factor 2 receptor [K06564]
  mtor (133138317): (RefSeq) serine/threonine-protein kinase mTOR isoform X1 [K07203; EC 2.7.11.1]
  rptor (133121623): regulatory associated protein of mTOR [K07204]
  133109872: Ras-related protein Rab-7A [K07897; EC 3.6.5.2]
  133138192: Ras-related protein Rab-7A [K07897; EC 3.6.5.2]
  rab7b (133140386): Ras-related protein Rab-7A [K07897; EC 3.6.5.2]
  zgc:100918 (133142114): Ras-related protein Rab-7A [K07897; EC 3.6.5.2]
  arl8bb (133110067): ADP-ribosylation factor-like protein 8 [K07955]
  arl8a (133110535): ADP-ribosylation factor-like protein 8 [K07955]
  133138505: ADP-ribosylation factor-like protein 8 [K07955]
  arl8ba (133138540): ADP-ribosylation factor-like protein 8 [K07955]
  slc2a6 (133140247): MFS transporter, SP family, solute carrier family 2 (facilitated glucose transporter), member 6 [K08144]
  133140248: MFS transporter, SP family, solute carrier family 2 (facilitated glucose transporter), member 6 [K08144]
  gnptab (133118918): UDP-N-acetylglucosamine-lysosomal-enzyme [K08239; EC 2.7.8.17]
  mlst8 (133122680): target of rapamycin complex subunit LST8 [K08266]
  bloc1s4 (133137927): biogenesis of lysosome-related organelles complex 1 subunit 4 [K08366]
  stx17 (133110087): syntaxin 17 [K08491]
  snap29 (133140727): synaptosomal-associated protein 29 [K08509]
  vamp8 (133141154): vesicle-associated membrane protein 8 [K08512]
  si:ch73-234b20.5 (133141983): vesicle-associated membrane protein 8 [K08512]
  133134015: vesicle-associated membrane protein 7 [K08515]
  ctsz (133109666): cathepsin X [K08568; EC 3.4.18.1]
  133137035: cathepsin X [K08568; EC 3.4.18.1]
  tfe3a (133138288): transcription factor E3 [K09105]
  mitfa (133109707): microphthalmia-associated transcription factor [K09455]
  gnptg (133121685): N-acetylglucosamine-1-phosphate transferase, gamma subunit [K10087]
  m6pr (133135103): cation-dependent mannose-6-phosphate receptor [K10089]
  133116523: toll-like receptor 8 [K10170]
  si:dkey-192p21.6 (133118569): heparan-alpha-glucosaminide N-acetyltransferase [K10532; EC 2.3.1.78]
  hgsnat (133130740): heparan-alpha-glucosaminide N-acetyltransferase [K10532; EC 2.3.1.78]
  telo2 (133121734): (RefSeq) telomere length regulation protein TEL2 homolog isoform X1 [K11137]
  133113084: AP-2 complex subunit alpha [K11824]
  ap2a1 (133115387): AP-2 complex subunit alpha [K11824]
  ap2b1 (133132282): AP-2 complex subunit beta-1 [K11825]
  ap2m1b (133107680): AP-2 complex subunit mu-1 [K11826]
  133129265: AP-2 complex subunit mu-1 [K11826]
  ap2s1 (133108370): AP-2 complex subunit sigma-1 [K11827]
  133118695: MFS transporter, ACS family, solute carrier family 17 (sodium-dependent inorganic phosphate cotransporter), member 5 [K12301]
  133122931: MFS transporter, ACS family, solute carrier family 17 (sodium-dependent inorganic phosphate cotransporter), member 5 [K12301]
  si:ch1073-513e17.1 (133137241): MFS transporter, ACS family, solute carrier family 17 (sodium-dependent inorganic phosphate cotransporter), member 5 [K12301]
  entpd4 (133141152): ectonucleoside triphosphate diphosphohydrolase 4 isoform X1 [K12305; EC 3.6.1.6]
  glb1 (133141806): beta-galactosidase [K12309; EC 3.2.1.23]
  ctbs (133126015): di-N-acetylchitobiase [K12310; EC 3.2.1.-]
  man2b1 (133121671): lysosomal alpha-mannosidase [K12311; EC 3.2.1.24]
  gaa (133114465): lysosomal alpha-glucosidase [K12316; EC 3.2.1.20]
  gaa2 (133122806): lysosomal alpha-glucosidase [K12316; EC 3.2.1.20]
  asah1b (133131041): acid ceramidase [K12348; EC 3.5.1.23]
  smpd1 (133133999): sphingomyelin phosphodiesterase [K12350; EC 3.1.4.12]
  cln6b (133111705): ceroid-lipofuscinosis neuronal protein 6 [K12359]
  cln8 (133133859): ceroid-lipofuscinosis neuronal protein 8 [K12360]
  hexb (133105527): hexosaminidase [K12373; EC 3.2.1.52]
  hexa (133111796): hexosaminidase [K12373; EC 3.2.1.52]
  133131024: hexosaminidase [K12373; EC 3.2.1.52]
  psap (133117973): saposin [K12382]
  sftpbb (133140485): saposin [K12382]
  133142543: saposin [K12382]
  gm2a (133123185): ganglioside GM2 activator [K12383]
  scarb2a (133140686): lysosome membrane protein 2 [K12384]
  133142238: lysosome membrane protein 2 [K12384]
  scarb2c (133142514): lysosome membrane protein 2 [K12384]
  laptm4a (133128786): lysosomal-associated transmembrane protein [K12387]
  133133359: lysosomal-associated transmembrane protein [K12387]
  laptm4b (133137420): lysosomal-associated transmembrane protein [K12387]
  sort1a (133110429): sortilin [K12388]
  si:dkey-159a18.1 (133135346): sortilin [K12388]
  133138852: sortilin [K12388]
  cln3 (133115404): battenin [K12389]
  cln5 (133116340): ceroid-lipofuscinosis neuronal protein 5 [K12390]
  ap1b1 (133140259): AP-1 complex subunit beta-1 [K12392]
  ap1m2 (133121846): AP-1 complex subunit mu [K12393]
  ap1m1 (133126223): AP-1 complex subunit mu [K12393]
  ap1m3 (133126405): AP-1 complex subunit mu [K12393]
  ap1s3a (133108024): AP-1 complex subunit sigma-3 [K12395]
  133128680: AP-1 complex subunit sigma-3 [K12395]
  133126502: AP-3 complex subunit delta [K12396]
  ap3d1 (133128417): AP-3 complex subunit delta [K12396]
  133112023: AP-3 complex subunit beta [K12397]
  ap3b1a (133142143): AP-3 complex subunit beta [K12397]
  ap3m1 (133118154): AP-3 complex subunit mu-1 [K12398]
  ap3s2 (133131423): AP-3 complex subunit sigma [K12399]
  ap3s1 (133140477): AP-3 complex subunit sigma [K12399]
  ap4e1 (133111671): AP-4 complex subunit epsilon-1 [K12400]
  ap4b1 (133139022): AP-4 complex subunit beta-1 [K12401]
  ap4m1 (133133604): AP-4 complex subunit mu-1 [K12402]
  ap4s1 (133122644): AP-4 complex subunit sigma-1 [K12403]
  ctsa (133109696): cathepsin A (carboxypeptidase C) [K13289; EC 3.4.16.5]
  si:ch211-122f10.4 (133131667): cathepsin A (carboxypeptidase C) [K13289; EC 3.4.16.5]
  133135780: Niemann-Pick C2 protein [K13443]
  133118170: two pore calcium channel protein 2 [K14077]
  tpcn2 (133130723): two pore calcium channel protein 2 [K14077]
  slc36a4 (133107287): solute carrier family 36 (proton-coupled amino acid transporter) [K14209]
  slc36a1 (133123746): solute carrier family 36 (proton-coupled amino acid transporter) [K14209]
  133133041: solute carrier family 36 (proton-coupled amino acid transporter) [K14209]
  133115036: tartrate-resistant acid phosphatase type 5 [K14379; EC 3.1.3.2]
  acp5a (133121865): tartrate-resistant acid phosphatase type 5 [K14379; EC 3.1.3.2]
  acp5b (133126549): tartrate-resistant acid phosphatase type 5 [K14379; EC 3.1.3.2]
  acp2 (133131669): lysosomal acid phosphatase [K14410; EC 3.1.3.2]
  slc15a4 (133140314): solute carrier family 15 (peptide/histidine transporter), member 3/4 [K14638]
  slc38a9 (133142469): solute carrier family 38 (sodium-coupled neutral amino acid transporter), member 9 [K14995]
  slc29a1a (133117899): solute carrier family 29 (equilibrative nucleoside transporter), member 1/2/3 [K15014]
  slc29a3 (133117974): solute carrier family 29 (equilibrative nucleoside transporter), member 1/2/3 [K15014]
  slc29a1b (133122126): solute carrier family 29 (equilibrative nucleoside transporter), member 1/2/3 [K15014]
  133123764: solute carrier family 29 (equilibrative nucleoside transporter), member 1/2/3 [K15014]
  133133748: solute carrier family 29 (equilibrative nucleoside transporter), member 1/2/3 [K15014]
  akt1s1 (133114565): proline-rich AKT1 substrate 1 [K16184]
  rragca (133129433): Ras-related GTP-binding protein C/D [K16186]
  133136514: Ras-related GTP-binding protein C/D [K16186]
  bloc1s2 (133127076): (RefSeq) biogenesis of lysosome-related organelles complex 1 subunit 2 isoform X1 [K16750]
  vps26b (133107833): vacuolar protein sorting-associated protein 26A/B [K18466]
  vps26a (133118171): vacuolar protein sorting-associated protein 26A/B [K18466]
  vps26bl (133133150): vacuolar protein sorting-associated protein 26A/B [K18466]
  vps29 (133141969): vacuolar protein sorting-associated protein 29 [K18467]
  133111789: vacuolar protein sorting-associated protein 35 [K18468]
  ap5b1 (133109781): AP-5 complex subunit beta-1 [K19022]
  ap5z1 (133115028): AP-5 complex subunit zeta-1 [K19025]
  spg11 (133111023): spatacsin [K19026]
  zfyve26 (133112919): zinc finger FYVE domain-containing protein 26 [K19027]
  133114387: uncharacterized protein LOC133114387 isoform X1 [K19363]
  litaf (133115103): lipopolysaccharide-induced tumor necrosis factor-alpha factor [K19363]
  133115224: lipopolysaccharide-induced tumor necrosis factor-alpha factor homolog [K19363]
  vps13c (133131691): vacuolar protein sorting-associated protein 13A/C [K19525]
  vps13a (133141170): vacuolar protein sorting-associated protein 13A/C [K19525]
  snapin (133136567): SNARE-associated protein Snapin [K20002]
  133110175: oxysterol-binding protein-related protein 1/2 [K20174]
  osbpl1a (133127219): oxysterol-binding protein-related protein 1/2 [K20174]
  133136799: oxysterol-binding protein-related protein 1/2 [K20174]
  osbpl2b (133138805): oxysterol-binding protein-related protein 1/2 [K20174]
  vps11 (133132723): vacuolar protein sorting-associated protein 11 [K20179]
  vps16 (133116796): vacuolar protein sorting-associated protein 16 [K20180]
  vps33a (133140643): vacuolar protein sorting-associated protein 33A [K20182]
  vps39 (133133431): Vam6/Vps39-like protein vacuolar protein sorting-associated protein 39 [K20183]
  vps41 (133126431): vacuolar protein sorting-associated protein 41 [K20184]
  bloc1s1 (133110301): biogenesis of lysosome-related organelles complex 1 subunit 1 [K20185]
  bloc1s6 (133130653): biogenesis of lysosome-related organelles complex 1 subunit 6 [K20188]
  133136341: dysbindin [K20189]
  dtnbp1a (133136632): dysbindin [K20189]
  lamtor1 (133107943): ragulator complex protein LAMTOR1 [K20397]
  133132690: ragulator complex protein LAMTOR1 [K20397]
  lamtor2 (133133937): ragulator complex protein LAMTOR2 [K20398]
  lamtor4 (133119163): ragulator complex protein LAMTOR4 [K20399]
  si:dkeyp-97e7.9 (133109524): DEP domain-containing mTOR-interacting protein [K20402]
  133136449: DEP domain-containing mTOR-interacting protein [K20402]
  deptor (133136918): DEP domain-containing mTOR-interacting protein [K20402]
  tti1 (133139287): (RefSeq) TELO2-interacting protein 1 homolog isoform X1 [K20403]
  osbp (133130267): oxysterol-binding protein 1 [K20456]
  133134847: oxysterol-binding protein 1 [K20456]
  133115089: oxysterol-binding protein-related protein 3/6/7 [K20463]
  133116460: oxysterol-binding protein-related protein 3/6/7 [K20463]
  osbpl7 (133118902): oxysterol-binding protein-related protein 3/6/7 [K20463]
  osbpl6 (133123759): oxysterol-binding protein-related protein 3/6/7 [K20463]
  osbpl3b (133126719): oxysterol-binding protein-related protein 3/6/7 [K20463]
  133119259: KxDL motif-containing protein 1 [K20818]
  kxd1 (133135151): KxDL motif-containing protein 1 [K20818]
  borcs5 (133119135): BLOC-1 related complex subunit 5 [K20819]
  borcs6 (133138855): BLOC-1 related complex subunit 6 [K20820]
  borcs7 (133118516): BLOC-1 related complex subunit 7 [K20821]
  133122368: BLOC-1 related complex subunit 7 [K20821]
  borcs8 (133126233): BLOC-1 related complex subunit 8 [K20822]
  slc11a2 (133109866): natural resistance-associated macrophage protein 2 [K21398]
  133138581: natural resistance-associated macrophage protein 2 [K21398]
  fig4a (133128222): phosphatidylinositol 3,5-bisphosphate 5-phosphatase [K22913; EC 3.1.3.-]
  plekhm1 (133122266): pleckstrin homology domain-containing family M member 1 [K23282]
  ostm1 (133128715): osteopetrosis-associated transmembrane protein 1 (chloride channel 7 beta subunit) [K23863]
  133130231: dmX-like protein 2 isoform X1 [K24155]
  133114791: protein rogdi homolog [K24628]
  133122135: protein rogdi homolog isoform X1 [K24628]
  133141677: rabconnectin-3b [K24738]
  tmem175 (133140064): TMEM175 potassium channel family protein [K24915]
  133142049: TMEM175 potassium channel family protein [K24915]
  ncoa7b (133128365): nuclear receptor coactivator 7 [K25442]
  si:ch211-15d5.11 (133134823): nuclear receptor coactivator 7 [K25442]
  gpr155a (133124974): lysosomal cholesterol signaling protein [K28455]
